Lipoic acid metabolism in unclassified Muribaculaceae (metagenomic species pangenome msp_1836)
Subsystem of Gut microbiome atlas model msp_1836, a genome-scale metabolic model of unclassified Muribaculaceae (metagenomic species pangenome msp_1836). It holds 3 reactions.
The model file names no subsystems; reactions are grouped by the subsystem or pathway that their identifiers have in BiGG, VMH, KEGG or MetaCyc, so a group may be only a fragment of its pathway.

reaction | equation | compartment | EC | gene rule | PMID
rxn07584: ATP:lipoate adenylyltransferase | ATP + H+ + Lipoate <-> PPi + Lipoyl-AMP | cytosol | 2.7.7.63 | - | -
rxn07585 | Lipoyl-AMP + Apoprotein -> AMP + H+ + Protein N6-(lipoyl)lysine | cytosol | 2.7.7.63 | - | -
rxn14033: protein N6-(octanoyl)lysine:sulfur sulfurtransferase | 2 S-Adenosyl-L-methionine + 2 S + Protein N6-(octanoyl)lysine -> 2 L-Methionine + 2 5'-Deoxyadenosine + Protein N6-(lipoyl)lysine | cytosol | 2.8.1.8 | - | -